superpathway of pyrimidine deoxyribonucleotides de novo biosynthesis

Organism: Beta vulgaris subsp. vulgaris
Source: SugarbeetCyc enzyme list, placed on PMN pathways by enzyme name (computationally predicted pathway/genome database)

Reaction steps:
[UMP biosynthesis I]
1. 2 ATP + L-glutamine + hydrogen carbonate + H2O => L-glutamate + carbamoyl phosphate + 2 ADP + phosphate + 2 H+ (EC 6.3.5.5; CARBPSYN-RXN)
   enzyme: carbamoyl phosphate synthetase, encoded by BV7_159090_UZNE, BV4_074870_CKPZ, BV1_020030_WJSI
2. L-aspartate + carbamoyl phosphate => H+ + N-carbamoyl-L-aspartate + phosphate (EC 2.1.3.2; ASPCARBTRANS-RXN)
   enzyme: aspartate carbamoyltransferase, encoded by BV4_088660_YAWQ
3. H+ + N-carbamoyl-L-aspartate => (S)-dihydroorotate + H2O (EC 3.5.2.3; DIHYDROOROT-RXN)
   enzyme: dihydroorotase, encoded by BV9_212240_HHKC, BV3_065270_SRUX
4. an electron-transfer quinone + (S)-dihydroorotate [in] => an electron-transfer quinol + orotate [in] (EC 1.3.5.2; DIHYDROOROTATE-DEHYDROGENASE-RXN; location: inner membrane (sensu Gram-negative Bacteria))
   enzyme: dihydroorotate dehydrogenase, encoded by BV7_179560_AJQY, BV_023180_TRYH
5. 5-phospho-α-D-ribose 1-diphosphate + orotate => orotidine 5'-phosphate + diphosphate (EC 2.4.2.10; OROPRIBTRANS-RXN)
   enzyme: orotate phosphoribosyltransferase, encoded by BV2_041380_TTHO
6. orotidine 5'-phosphate + H+ => UMP + CO2 (EC 4.1.1.23; OROTPDECARB-RXN)
   enzyme: orotidine-5'-phosphate decarboxylase, encoded by BV2_041380_TTHO
[UTP and CTP de novo biosynthesis]
7. ATP + UMP => ADP + UDP (EC 2.7.4.22, 2.7.4.14; RXN-12002)
   enzyme: UMP kinase, encoded by BV7_160650_NQCI, BV7_161340_EFAF, BV7_161350_RPRY, BV2_026930_SUUS, BV2_031520_HEGX, BV3_055900_GQAZ, BV4_071080_DOTF
8. ATP + UDP => ADP + UTP (EC 2.7.4.6; UDPKIN-RXN)
   no enzyme is linked to this step in the database
9. ATP + UTP + L-glutamine + H2O => 2 H+ + ADP + phosphate + CTP + L-glutamate (EC 6.3.4.2; CTPSYN-RXN)
   enzyme: CTP synthetase, encoded by BV4_087430_UTCI, BV5_119220_PEXX, BV5_121470_QMTP, BV3_070030_SIRJ
[pyrimidine deoxyribonucleotides de novo biosynthesis I]
10. UDP + a reduced thioredoxin => dUDP + an oxidized thioredoxin + H2O (EC 1.17.4.1; UDPREDUCT-RXN)
   enzyme: ribonucleoside-diphosphate reductase, encoded by BV6_132070_DSIT, BV6_133350_KWIZ
11. ATP + dUDP => ADP + dUTP (EC 2.7.4.6; DUDPKIN-RXN)
   no enzyme is linked to this step in the database
12. dUTP + H2O => H+ + dUMP + diphosphate (EC 3.6.1.23, 3.6.1.9; DUTP-PYROP-RXN)
   enzyme: dUTP diphosphatase, encoded by BV5_108170_TOZI, BV_017720_JAEC
13. a 5,10-methylenetetrahydrofolate + dUMP => dTMP + a 7,8-dihydrofolate (EC 2.1.1.45; THYMIDYLATESYN-RXN)
   enzyme: thymidylate synthase, encoded by BV9_217140_MIDJ
14. ATP + dTMP => ADP + dTDP (EC 2.7.4.12, 2.7.4.13, 2.7.4.9; DTMPKI-RXN)
   enzyme: dTMP kinase, encoded by BV9_203580_WYSD, BV_030150_JAZA, BV3_059720_TSHD
15. ATP + dTDP => ADP + dTTP (EC 2.7.4.6; DTDPKIN-RXN)
   no enzyme is linked to this step in the database
16. H2O + CTP => H+ + phosphate + CDP (EC 3.6.1.15; RXN-12195)
   no enzyme is linked to this step in the database
17. CDP + a reduced thioredoxin => dCDP + an oxidized thioredoxin + H2O (EC 1.17.4.1; CDPREDUCT-RXN)
   enzyme: ribonucleoside-diphosphate reductase, encoded by BV6_132070_DSIT, BV6_133350_KWIZ
18. ATP + dCDP => ADP + dCTP (EC 2.7.4.6; DCDPKIN-RXN)
   no enzyme is linked to this step in the database

Genes (28): BV7_159090_UZNE, BV4_074870_CKPZ, BV1_020030_WJSI, BV4_088660_YAWQ, BV9_212240_HHKC, BV3_065270_SRUX, BV7_179560_AJQY, BV_023180_TRYH, BV2_041380_TTHO, BV7_160650_NQCI, BV7_161340_EFAF, BV7_161350_RPRY, BV2_026930_SUUS, BV2_031520_HEGX, BV3_055900_GQAZ, BV4_071080_DOTF, BV4_087430_UTCI, BV5_119220_PEXX, BV5_121470_QMTP, BV3_070030_SIRJ, BV6_132070_DSIT, BV6_133350_KWIZ, BV5_108170_TOZI, BV_017720_JAEC, BV9_217140_MIDJ, BV9_203580_WYSD, BV_030150_JAZA, BV3_059720_TSHD

Identifier: PWY-7211
Pathway class: Pyrimidine Deoxyribonucleotide De Novo Biosynthesis
Sub-pathways: UTP and CTP de novo biosynthesis; UMP biosynthesis I; superpathway of pyrimidine ribonucleotides de novo biosynthesis; pyrimidine deoxyribonucleotides de novo biosynthesis I
Linked pathways: L-glutamine -> L-glutamine biosynthesis I; L-aspartate -> L-aspartate biosynthesis

Summary (from the reference record of this pathway):
General Background Pyrimidine and purine nucleoside triphosphates are the activated precursors of DNA and RNA. The pyrimidine deoxyribonucleoside triphosphate dCTP and dTTP are incorporated into DNA while the ribonucleoside triphosphates CTP and UTP are incorporated into RNA. In addition, their diphosphates form activated derivatives of other molecules, such as UDP-α-D-glucose, CMP-3-deoxy-β-D-manno-octulosonate and dTDP-α-D-fucopyranose, for use in biosynthesis of polysaccharides, glycoproteins and phospholipids [PMID 9576794, 12369616, 16024685, 16669783]. In addition to de novo biosynthesis, salvage pathways reutilize exogenous free bases and nucleosides and some of the resulting pyrimidine nucleotides can enter the de novo biosynthesis pathways (see pyrimidine ribonucleosides salvage I, pyrimidine nucleobases salvage I and pyrimidine deoxyribonucleosides salvage). The de novo biosynthetic pathways consume relatively large amounts of high energy phosphate and reducing power, and thus organisms prefer to use salvage pathways when possible. However, the de novo biosynthetic pathways are necessary when exogenous precursors are limiting. In order to conserve resources, the de novo pathways are regulated both by allosteric enzymes and at the gene expression level. These essential, evolutionarily conserved biosynthetic and salvage pathways are found in both prokaryotes and eukaryotes. The pyrimidine nucleotide de novo biosynthetic pathway derives in part from the central metabolic precursors oxaloacetate and D-ribose 5-phosphate. L-aspartate, a precursor of pyrimidine ribonucleotides, is derived from oxaloacetate, which is generated in the TCA cycle. About This Pathway This superpathway illustrates the universal do novo biosynthetic route for producing pyrimidine ribonucleotides (CDP and UDP), and the most common route in which these ribonucleotides are converted to the deoxyribonucleotides, including the DNA-specific thymine deoxyribonucleoside triphosphate dTTP. This pathway is universal, and is found in archaea, bacteria, fungi, plants and animals. Deoxyribonucleotides are synthesized by reduction of ribonucleotides at the C2' position, which in this pathway is catalyzed by the rate-limiting enzyme EC 1.17.4.1, ribonucleoside-diphosphate reductase. Since this enzyme, which plays a central role in DNA replication and repair, can only perform the reduction of nucleoside-diphosphates, the conversion of the product of de novo biosynthesis, UMP, to a deoxyuridine form requires phosphorylation to UDP followed by reduction to dUDP. Likewise, reduction of the first cytidine-nucleotide that is formed de novo, CTP, to a deoxycytidine form requires dephosphorylation to CDP followed by reduction to dCDP. Formation of the DNA-specific end product dTTP requires reductive methylation of dUMP to dTMP by 5,10-methylenetetrahydropteroyl mono-L-glutamate catalyzed by thymidylate synthase (EC 2.1.1.45). The enzyme only accepts the mono-phosphorylated form dUMP. Thus, the first deoxyuridine nucleotide that is formed, dUDP, needs to be converted to the monophosphate form. This is done in two steps - phosphorylation to dUTP, followed by the removal of a diphosphate group, resulting in dUMP. Once dTMP is formed, two phosphorylations follow to form dTTP. The first step is catalyzed by the highly specific thymidylate kinase, while the second step is catalyzed by the broad substrate range enzyme nucleoside diphosphate kinase. In organisms that contain the enzyme dCTP deaminase (EC 3.5.4.13"), a second route forms dUMP from dCDP. dCDP is phosphorylated to dCTP, followed by deamination to dUTP and hydrolysis to dUMP (see pyrimidine deoxyribonucleotides de novo biosynthesis II).
